Organism: Triticum aestivum
Source: MapMan bin assignment (PLAZA 5.0)

Neutral (6):
- LOC100136985 (neutral ceramidase)
- LOC123061533 (neutral ceramidase)
- LOC123078606 (neutral ceramidase)
- LOC123101997 (neutral ceramidase)
- LOC123110118 (neutral ceramidase)
- LOC123119120 (neutral ceramidase)

Alkaline (3):
LOC123087182, LOC123095790, LOC123090780

Alkaline (3):
LOC123065160 LOC123060645 LOC123074303

MapMan bin: Lipid metabolism > lipid degradation > sphingolipid degradation > ceramidase activities
Identifier: 5.7.5.2
Parent bin: Lipid metabolism > lipid degradation > sphingolipid degradation
Child terms with annotated genes: Lipid metabolism > lipid degradation > sphingolipid degradation > ceramidase activities > neutral ceramidase (NCER) (6); Lipid metabolism > lipid degradation > sphingolipid degradation > ceramidase activities > alkaline ceramidase (ACER) (3); Lipid metabolism > lipid degradation > sphingolipid degradation > ceramidase activities > alkaline ceramidase (TOD1) (3)
